EMBL GEMs Bacillus clarkii DSM 8720: Exchange and demand reactions
Organism: Bacillus clarkii DSM 8720
189 reactions.

Boundary reactions, extracellular space, both ways: D-Glucose; H2O; 2-Dehydro-D-gluconate; H+; 2 Hydroxymethyl phenol; 2-Phosphoglycolate; L-Leucine; 3'-AMP; 3'-cmp; 3'-GMP; 3-Methylbutanoic acid; 3'-UMP; 4-Hydroxybenzaldehyde; L-Alanine; Chloride; L-Arabinose; L Arabinitol; 4-Aminobutanoate; Acetoacetate; Acetaldehyde; N-Acetyl-D-glucosamine; Acetate; Choline; Phosphate; R Acetoin; Adenosine; Ammonium; L-Malate; D-Alanyl-D-alanine; D-Alanine; L-Glutamine; Glycine; L-Serine; L-Arginine; Cys-Gly; Maltose; Maltotriose; Fe3+; Arbutin; L-Lysine; Ornithine; L-Aspartate; L-Phenylalanine; Arsenite; Arsenate; Potassium; L-Proline; Beta-Alanine; Cellobiose; Methanol; Butanesulfonate; Butyrate (n-C4:0); Benzyl alcohol; Benzoate; Calcium; 1,5-Diaminopentane; Catechol; Citrate; Magnesium; Mn2+; Co2+; Zinc; Succinate; Formate; Oxalate; CO2; L-Carnitine; Cytosine; Cu2+; Cu+; O2; L-Glutamate; Cytidine; Deoxyadenosine; Decanoate (n-C10:0); Deoxycytidine; 2-Dehydro-3-deoxy-D-gluconate; D-Lactate; Dimethyl sulfide; Dimethyl sulfoxide; Deoxyribose; D-Serine; Deoxyuridine; D-Galacturonate; Ethanolamine; Ethanesulfonate; Ethanol; H2; Fe2+; Enterochelin; Fe-enterobactin; D-Fructose; Fumarate; D-Glucosamine; Reduced glutathione; D-Gluconate; D Gluconate; D-Glucuronate; Glycerol 3-phosphate; D-Glyceraldehyde; Glycine betaine; Glycolate; Glycerol; Oxidized glutathione; Hydrogen peroxide; Guanine; Hydrogen sulfide; Protoheme; Hexanesulfonate; L-Histidine; 4-Hydroxyphenylacetate; Hydroquinone; Hypoxanthine; Taurine; Indole 3 acetaldehyde; L-Isoleucine; Myo-Inositol; Isethionate; Alpha L Arabinan; Lactose; L-Lactate; D-Malate; D-Mannose; Two linked disacharide pentapeptide murein units (uncrosslinked, middle of chain); Two disacharide linked murein units, pentapeptide crosslinked tetrapeptide (A2pm->D-ala) (middle of chain); Two disacharide linked murein units, pentapeptide corsslinked tripeptide (A2pm->A2pm) (middle of chain); Three linked disacharide pentapeptide murein units (uncrosslinked, middle of chain); Three disacharide linked murein units (pentapeptide crosslinked tetrapeptide (A2pm->D-ala) tetrapeptide corsslinked tetrapeptide (A2pm->D-ala)) (middle of chain); Two disacharide linked murein units, tetrapeptide corsslinked tetrapeptide (A2pm->D-ala) (middle of chain); Three disacharide linked murein units (tetrapeptide crosslinked tetrapeptide (A2pm->D-ala) & tetrapeptide corsslinked tetrapeptide (A2pm->D-ala)) (middle of chain); Two linked disacharide pentapeptide and tetrapeptide murein units (uncrosslinked, middle of chain); Two linked disacharide tetrapeptide murein units (uncrosslinked, middle of chain); Two linked disacharide tetrapeptide and tripeptide murein units (uncrosslinked, middle of chain); Two linked disacharide pentapeptide and tripeptide murein units (uncrosslinked, middle of chain); L-Methionine; D-Mannitol; Molybdate; Undecaprenyl-diphospho-N-acetylmuramoyl-(N-acetylglucosamine)-L-ala-D-glu-meso-2,6-diaminopimeloyl-D-ala-D-ala; Undecaprenyl diphosphate; Methanesulfonate; Nitrite; Nitrate; Nitric oxide; Uridine; Undecaprenyl diphosphate galactose-rhamnose-mannose-abequose-acetyl; Octanoate (n-C8:0); Phenylacetic acid; Phthiocerol dimycocerosate A (Mtb); (R)-Pantothenate; Propionate (n-C3:0).

Boundary reactions, extracellular space, both ways: L-Prolinylglycine; Putrescine; Pullulan (n=1200 repeat units, alpha-1,4 and alph-1,6 bounds); Pyridoxine; Pyruvate; Sulfate; L-Tryptophan; L-Tyrosine; L-Valine; Raffinose; Ribitol; Spermidine; Urea; D-Ribose; Salicin; D-Sorbitol; Sulfite; Sulfur; Sucrose; Sulfoacetate; L-tartrate; Thiamin; Thymidine; Toluene; Trehalose; Thiosulfate; Undecaprenyl phosphate; Uracil; Xylan (12 backbone units, 3 glcur side chain); Xylan (4 backbone units, 1 glcur side chain); Xylan (8 backbone units, 2 glcur side chain); D-Xylose; L-Xylulose.

Boundary reactions, cytosol, leaves the system: 2-Octaprenyl-6-hydroxyphenol; P-Cresol; 5'-deoxyribose; Bis-molybdopterin guanine dinucleotide; 4-hydroxy-5-methyl-3(2H)-furanone; Lipoate (protein bound).